A KEGG organism pathway
Organism: Saccharolobus solfataricus P2 (Prokaryotes > Archaea > Thermoproteota > Saccharolobus)
Derived from the reference map by orthology, which does not show that the pathway is active here.

Interactions and regulation (reference wiring, genes placed by orthology):
- Key: -> activation, -| inhibition, => induced expression, =| repressed expression, --- binding, -+- dissociation, ..> indirect effect, -/- lost interaction, ... state change.
- Orthophosphate is linked to the complex of SSO0488 [pstB] + pstA + pstC + pstS (relation type not given)
- Molybdate/Tungstate is linked to the complex of SSO0367 [wtpC] + SSO1032 [wtpB] + SSO1031 [wtpA] (relation type not given)
- Maltose/Maltodextrin is linked to SSO1168 [msmX]/SSO2713 [msmX] (relation type not given)
- Galactose oligosaccharide/Cyclomaltodextrin/Maltodextrin is linked to the complex of SSO1168 [msmX]/SSO2713 [msmX] + SSO1169 [ganQ] + SSO1170 [ganP] + SSO1171 [cycB] (relation type not given)
- L-Valine/L-Leucine/L-Isoleucine is linked to the complex of SSO2838 [livF] + SSO2836 [livG] + SSO2841 [livM] + SSO2839 [livH] + SSO2835 [livK] (relation type not given)
- Melibiose/Raffinose/Isomaltotriose is linked to SSO1168 [msmX]/SSO2713 [msmX] (relation type not given)
- Mannitol/D-Sorbitol is linked to SSO1168 [msmX]/SSO2713 [msmX] (relation type not given)
- Sucrose/Maltose/alpha,alpha-Trehalose is linked to SSO1168 [msmX]/SSO2713 [msmX] (relation type not given)
- alpha,alpha-Trehalose is linked to the complex of SSO1003 [treV] + SSO1001 [treU] + SSO1000 [treT] + SSO0999 [treS] (relation type not given)
- Cellobiose is linked to SSO1168 [msmX]/SSO2713 [msmX] (relation type not given)
- alpha-1,5-L-Arabinobiose/alpha-1,5-L-Arabinotriose/alpha-1,5-L-Arabinotetraose is linked to SSO1168 [msmX]/SSO2713 [msmX] (relation type not given)
- Chitobiose is linked to SSO1168 [msmX]/SSO2713 [msmX] (relation type not given)
- D-Glucose/L-Arabinose is linked to the complex of SSO2850 [glcV]/SSO3069 [glcV] + SSO2849 [glcU]/SSO3068 [glcU] + SSO2848 [glcT]/SSO3067 [glcT] + SSO2847 [glcS]/SSO3066 [glcS] (relation type not given)
- D-Glucose/D-Mannose is linked to SSO1168 [msmX]/SSO2713 [msmX] (relation type not given)
- Biotin is linked to SSO1892 [ecfT]/SSO2031 [ecfT] (relation type not given)

Genes:
- SSO1031: Conserved hypothetical protein [K15495]
- SSO1032: Sulfate ABC transporter, permease protein [K15496]
- SSO0367: ABC transporter, ATP binding protein [K15497; EC 7.3.2.5, 7.3.2.6]
- SSO1168: Sugar ABC transporter [K10112; EC 7.5.2.-]
- SSO2713: ABC transporter, ATP binding protein [K10112; EC 7.5.2.-]
- SSO1171: Maltose ABC transporter [K15770]
- SSO1170: Sugar transport protein, hypothetical [K15771]
- SSO1169: Sugar ABC transporter [K15772]
- SSO0999: ABC Transporter [K17311]
- SSO1000: Maltose transport inner membrane protein [K17312]
- SSO1001: Sugar ABC transporter [K17313]
- SSO1003: Sugar ABC transporter [K17314]
- SSO2847: Sugar-binding periplasmic protein [K10196]
- SSO3066: Arabinose ABC transporter, arabinose binding protein [K10196]
- SSO2848: ABC transporter, permease (glucose) [K10197]
- SSO3067: Arabinose ABC transporter, permease [K10197]
- SSO2849: ABC transporter, permease (glucose) [K10198]
- SSO3068: Arabinose ABC transporter, permease [K10198]
- SSO2850: ABC transporter, ATP binding protein (glucose) [K10199]
- SSO3069: Arabinose ABC transporter, ATP-binding protein [K10199]
- pstS (SSO0489): Phosphate binding periplasmic protein precursor (pstS) [K02040]
- pstC (SSO0490): Phosphate transport system permease protein (pstC) [K02037]
- pstA (SSO0491): Phosphate transport system permease protein (pstA) [K02038]
- SSO0488: Phosphate ABC transporter, ATP-binding protein [K02036; EC 7.3.2.1]
- SSO2835: ABC transporter, binding protein (branched chain amino acid) [K01999]
- SSO2839: ABC transporter, permease (branched chain amino acid) [K01997]
- SSO2841: ABC transporter, permease (branched chain amino acid) [K01998]
- SSO2836: ABC transporter, ATP binding protein (branched chain amino acid) [K01995]
- SSO2838: ABC transporter, ATP binding protein (branched chain amino acid) [K01996]
- SSO1892: Conserved hypothetical protein [K16785]
- SSO2031: Conserved hypothetical protein [K16785]

Name of this pathway: ABC transporters - Saccharolobus solfataricus P2
KEGG pathway sso02010
Class: Environmental Information Processing > Membrane transport

The ATP-binding cassette (ABC) transporters form one of the largest known protein families, and are widespread in bacteria, archaea, and eukaryotes. They couple ATP hydrolysis to active transport of a wide variety of substrates such as ions, sugars, lipids, sterols, peptides, proteins, and drugs. The structure of a prokaryotic ABC transporter usually consists of three components; typically two integral membrane proteins each having six transmembrane segments, two peripheral proteins that bind and hydrolyze ATP, and a periplasmic (or lipoprotein) substrate-binding protein. Many of the genes for the three components form operons as in fact observed in many bacterial and archaeal genomes. On the other hand, in a typical eukaryotic ABC transporter, the membrane spanning protein and the ATP-binding protein are fused, forming a multi-domain protein with the membrane-spanning domain (MSD) and the nucleotide-binding domain (NBD).
